Photosynthesis > photophosphorylation > chlororespiration > NADH dehydrogenase-like (NDH) complex > subcomplex A > component NdhL
Pisum sativum, MapMan bin assignment (PLAZA 5.0)

Identifier: 1.1.8.1.2.5
Parent bin: Photosynthesis > photophosphorylation > chlororespiration > NADH dehydrogenase-like (NDH) complex > subcomplex A

Genes assigned to this bin (1):
- Psat7g082600
